Acarbose and validamycin biosynthesis - Thiomicrospira aerophila
KEGG pathway tao00525
Organism: Thiomicrospira aerophila (Prokaryotes > Bacteria > other Gammaproteobacteria > Thiomicrospira)
Projected from a reference pathway through KEGG orthologs, so not all of it need apply to this organism.
Class: Metabolism > Biosynthesis of other secondary metabolites

## Reactions
* D-Glucose 1-phosphate => dTDP-glucose. dTTP + D-Glucose 1-phosphate <=> Diphosphate + dTDP-glucose (R02328, EC 2.7.7.24). Catalysed by glucose-1-phosphate thymidylyltransferase: THIAE_04255.
* dTDP-glucose => dTDP-4-oxo-6-deoxy-D-glucose. dTDP-glucose <=> dTDP-4-oxo-6-deoxy-D-glucose + H2O (R06513, EC 4.2.1.46). Catalysed by dTDP-glucose 4,6-dehydratase: THIAE_04245, THIAE_04450.

## Compounds on the reference map, across all species
D-Glucose 1-phosphate; dTDP-glucose; dTDP-4-amino-4,6-dideoxy-D-glucose; Acarbose; dTDP-4-oxo-6-deoxy-D-glucose; Validamycin A; 2-epi-5-epi-Valiolone; 2-epi-5-epi-Valiolone 7-phosphate; 5-epi-Valiolone 7-phosphate; 5-epi-Valiolone; 2-Keto-5-epi-valiolone; Valienone; Valienone 7-phosphate; Salbostatin; Cetoniacytone A; Validoxylamine A; alpha-D-Sedoheptulopyranose 7-phosphate; Acarbose 7IV-phosphate; 5-epi-Valiolol 7-phosphate; 1-epi-Valienol 7-phosphate; 1,7-Diphospho-1-epi-valienol; NDP-1-epi-valienol 7-phosphate; dTDP-acarviose-7-phosphate; 1-epi-Valienol 1-phosphate; NDP-1-epi-valienol; Salbostatin 6'-phosphate; Validamine 7-phosphate; Validone 7-phosphate; Validoxylamine A 7'-phosphate; 2-Amino-5-epi-valiolone; 2-Aminovalienone; Cetoniacytone B; Validamycin B; Valienol 1-phosphate; GDP-valienol; Valienol 7-phosphate

## Related pathways
* Pentose phosphate pathway; Amino sugar and nucleotide sugar metabolism
